Pathway: Carbon fixation in photosynthetic organisms - Lactobacillus crispatus
KEGG pathway lcr00710
Organism: Lactobacillus crispatus (Prokaryotes > Bacteria > Bacilli > Lactobacillus)
Projected from a reference pathway through KEGG orthologs, so not all of it need apply to this organism.
Class: Metabolism > Energy metabolism

Reductive pentose phosphate cycle (Calvin cycle) (module M00165, partly present)
1. CO2 + D-Ribulose 1,5-bisphosphate => 3-Phospho-D-glycerate. Reaction R00024. No gene is listed for this step.
2. 3-Phospho-D-glycerate => 3-Phospho-D-glyceroyl phosphate. ATP + 3-Phospho-D-glycerate <=> ADP + 3-Phospho-D-glyceroyl phosphate (R01512, EC 2.7.2.3). Catalysed by phosphoglycerate kinase: pgk (LCRIS_00708).
3. 3-Phospho-D-glyceroyl phosphate => D-Glyceraldehyde 3-phosphate. D-Glyceraldehyde 3-phosphate + Orthophosphate + NAD+ <=> 3-Phospho-D-glyceroyl phosphate + NADH + H+ (R01061, EC 1.2.1.12). Catalysed by glyceraldehyde 3-phosphate dehydrogenase (phosphorylating): gapA (LCRIS_00707).
4. D-Glyceraldehyde 3-phosphate <=> Glycerone phosphate (R01015, EC 5.3.1.1). Catalysed by triosephosphate isomerase (TIM): tpiA (LCRIS_00709).
5. D-Glyceraldehyde 3-phosphate + Glycerone phosphate => D-Fructose 1,6-bisphosphate. D-Fructose 1,6-bisphosphate <=> Glycerone phosphate + D-Glyceraldehyde 3-phosphate (R01068, EC 4.1.2.13). Catalysed by fructose-bisphosphate aldolase, class II: fbaA (LCRIS_01622).
6. D-Fructose 1,6-bisphosphate => D-Fructose 6-phosphate. Reaction R00762. No gene is listed for this step.
7. D-Fructose 6-phosphate + D-Glyceraldehyde 3-phosphate => D-Erythrose 4-phosphate + D-Xylulose 5-phosphate. Reaction R01067. No gene is listed for this step.
8. D-Erythrose 4-phosphate + Glycerone phosphate => Sedoheptulose 1,7-bisphosphate. Sedoheptulose 1,7-bisphosphate <=> Glycerone phosphate + D-Erythrose 4-phosphate (R01829, EC 4.1.2.13). Catalysed by fructose-bisphosphate aldolase, class II: fbaA.
9. From the product of step 7: D-Erythrose 4-phosphate + D-Fructose 6-phosphate => Sedoheptulose 7-phosphate + D-Glyceraldehyde 3-phosphate. Reaction R08575. No gene is listed for this step.
10. From the product of step 8: Sedoheptulose 1,7-bisphosphate => Sedoheptulose 7-phosphate. Reaction R01845. No gene is listed for this step.
11. Sedoheptulose 7-phosphate + D-Glyceraldehyde 3-phosphate => D-Ribose 5-phosphate + D-Xylulose 5-phosphate. Reaction R01641. No gene is listed for this step.
12. D-Ribose 5-phosphate <=> D-Ribulose 5-phosphate (R01056, EC 5.3.1.6). Catalysed by ribose 5-phosphate isomerase A: rpiA1 (LCRIS_00506), rpiA2 (LCRIS_00596), rpiA3 (LCRIS_01585).
13. From the product of step 11: D-Xylulose 5-phosphate => D-Ribulose 5-phosphate. D-Ribulose 5-phosphate <=> D-Xylulose 5-phosphate (R01529, EC 5.1.3.1). Catalysed by ribulose-phosphate 3-epimerase: rpe1 (LCRIS_01326), rpe2 (LCRIS_01586).
14. D-Ribulose 5-phosphate => D-Ribulose 1,5-bisphosphate. Reaction R01523. No gene is listed for this step.

C4-dicarboxylic acid cycle, phosphoenolpyruvate carboxykinase type (module M00170, partly present)
1. Phosphoenolpyruvate => Oxaloacetate. Orthophosphate + Oxaloacetate <=> H2O + Phosphoenolpyruvate + CO2 (R00345, EC 4.1.1.31). Catalysed by phosphoenolpyruvate carboxylase: ppc (LCRIS_01981).
2. Oxaloacetate <=> L-Aspartate. Reaction R00355. No gene is listed for this step.
3. L-Aspartate <=> Oxaloacetate. Reaction R00355. No gene is listed for this step.
4. Oxaloacetate => Phosphoenolpyruvate. ATP + Oxaloacetate <=> ADP + Phosphoenolpyruvate + CO2 (R00341, EC 4.1.1.49). Catalysed by phosphoenolpyruvate carboxykinase (ATP): pckA (LCRIS_00475).
